Threonine and Lysine Metabolism in Halomonas halocynthiae DSM 14573
Subsystem of EMBL GEMs Halomonas halocynthiae DSM 14573, a genome-scale metabolic model of Halomonas halocynthiae DSM 14573. It holds 12 reactions and 14 genes.
The model file names no subsystems; reactions are grouped by the subsystem or pathway that their identifiers have in BiGG, VMH, KEGG or MetaCyc, so a group may be only a fragment of its pathway.

reaction | equation | compartment | EC | gene rule | PMID
Aspartate-semialdehyde dehydrogenase | L-Aspartate 4-semialdehyde + Nicotinamide adenine dinucleotide phosphate + Phosphate <=> 4-Phospho-L-aspartate + H+ + Nicotinamide adenine dinucleotide phosphate - reduced | cytosol | 1.2.1.11 | WP_027966701.1 | -
Aspartate kinase | L-Aspartate + ATP <=> 4-Phospho-L-aspartate + ADP | cytosol | 2.7.2.4 | WP_027965950.1 | -
L-allo-threonine dehydrogenase | L-Allo-threonine + Nicotinamide adenine dinucleotide phosphate <=> L-2-Amino-3-oxobutanoate + H+ + Nicotinamide adenine dinucleotide phosphate - reduced | cytosol | 1.1.1.381 | WP_027966892.1 | -
Dihydrodipicolinate synthase | L-Aspartate 4-semialdehyde + Pyruvate => 2,3-Dihydrodipicolinate + H+ + 2 H2O | cytosol | - | WP_027967875.1 | -
Dihydrodipicolinate reductase (NADPH) | 2,3-Dihydrodipicolinate + H+ + Nicotinamide adenine dinucleotide phosphate - reduced => Nicotinamide adenine dinucleotide phosphate + 2,3,4,5-Tetrahydrodipicolinate | cytosol | 1.3.1.26 | WP_027965804.1 | -
Tetrahydrodipicolinate succinylase | H2O + Succinyl-CoA + 2,3,4,5-Tetrahydrodipicolinate => Coenzyme A + N-Succinyl-2-L-amino-6-oxoheptanedioate | cytosol | 2.3.1.117 | WP_027965907.1 | -
Succinyldiaminopimelate transaminase | 2-Oxoglutarate + N-Succinyl-LL-2,6-diaminoheptanedioate <=> L-Glutamate + N-Succinyl-2-L-amino-6-oxoheptanedioate | cytosol | 2.6.1.17 | WP_027966063.1 | -
Homoserine kinase | ATP + L-Homoserine => ADP + H+ + O-Phospho-L-homoserine | cytosol | 2.7.1.39 | WP_027965746.1 | -
Threonine synthase | H2O + O-Phospho-L-homoserine => Phosphate + L-Threonine | cytosol | 4.2.3.1 | WP_027967580.1 | -
Succinyl-diaminopimelate desuccinylase | H2O + N-Succinyl-LL-2,6-diaminoheptanedioate => LL-2,6-Diaminoheptanedioate + Succinate | cytosol | 3.5.1.18 | WP_027965908.1 or WP_027966025.1 or WP_035572781.1 | -
Diaminopimelate epimerase | LL-2,6-Diaminoheptanedioate <=> Meso-2,6-Diaminoheptanedioate | cytosol | 5.1.1.7 | WP_027965551.1 | -
Diaminopimelate decarboxylase | Meso-2,6-Diaminoheptanedioate + H+ => CO2 + L-Lysine | cytosol | 4.1.1.20 | WP_027965550.1 | -

Genes: WP_027966701.1, WP_027965950.1, WP_027966892.1, WP_027965550.1, WP_027965551.1, WP_027965804.1, WP_027967875.1, WP_027965746.1, WP_027965908.1, WP_027966025.1, WP_035572781.1, WP_027966063.1, WP_027965907.1, WP_027967580.1